IMP biosynthesis via salvage pathway in Sinorhizobium fredii NGR234

Class: Purine metabolism. Proteins placed by automatic annotation (unreviewed entries).

Sub-pathway: IMP from hypoxanthine
Step 1 of 1: hypoxanthine phosphoribosyltransferase (EC 2.4.2.8). Genes: NGR_c26990 (C3MHU6)
  IMP + diphosphate = hypoxanthine + 5-phospho-alpha-D-ribose 1-diphosphate [RHEA:17973]
  GMP + diphosphate = guanine + 5-phospho-alpha-D-ribose 1-diphosphate [RHEA:25424]
